# Cobalamin transport and metabolism - Sulfurisphaera tokodaii
KEGG pathway sto04980
Organism: Sulfurisphaera tokodaii (Prokaryotes > Archaea > Thermoproteota > Sulfurisphaera)
Derived from the reference map by orthology, which does not show that the pathway is active here.
Class: Organismal Systems > Digestive system

Interactions and regulation (reference wiring, genes placed by orthology):
- STK_14540 [MMAB]/STK_21800 [MMAB] activates Cob(II)alamin by binding.
- Cobamide coenzyme binds STK_20970 [MMAA].

Genes:
- STK_14540: PduO-type ATP--cob(I)alamin adenosyltransferase [K00798; EC 2.5.1.17]
- STK_21800: PduO-type ATP--cob(I)alamin adenosyltransferase homolog [K00798; EC 2.5.1.17]
- STK_20970: putative transport system kinase [K07588; EC 3.6.5.-]
